Opioid Signalling

Organism: Dictyostelium discoideum
Source: Reactome R-DDI-111885

Inferred computationally, by protein orthology, from the curated human pathway; names of forms and residue numbers follow that pathway's proteins.

Evidence (PubMed): 9422713, 9218123, 16612131

Part of: G alpha (i) signalling events
Sub-pathways:
- G-protein mediated events
- DARPP-32 events
- G-protein activation

Members (sub-pathways included) (22): DDB_G0292858, acaA, gbqA, glkA, gpaA, gpaB, gpaC, gpaD, gpaE, gpaF, gpaG, gpaH, gpaI, gpaJ, gpaK, gpaL, pkaC, pkaD, pkaR, pkgD, plc, regA